HIDE1
Organism: Homo sapiens
Evidence: text mining, prediction, high-throughput screens or automatic expansion of pathway diagrams; not curated as such by hand
Identifier: A8MVS5
Protein name: Protein HIDE1

Text-mined or predicted regulation:
EGR1 (Early growth response protein 1) regulates transcription of HIDE1 [PAZAR, DoRothEA confidence D; PMID 20690147]
Transcription factors without a cited paper, each regulates transcription of HIDE1: CEBPA, CTCF, ESR1, ETS1, FOS, TFAP2C, ZNF263 [PAZAR, DoRothEA confidence D]